Valine, leucine, and isoleucine metabolism in Rubellimicrobium thermophilum DSM 16684
Subsystem of EMBL GEMs Rubellimicrobium thermophilum DSM 16684, a genome-scale metabolic model of Rubellimicrobium thermophilum DSM 16684. It holds 16 reactions and 9 genes.
The model file names no subsystems; reactions are grouped by the subsystem or pathway that their identifiers have in BiGG, VMH, KEGG or MetaCyc, so a group may be only a fragment of its pathway.

reaction | equation | compartment | EC | gene rule | PMID
Acetolactate synthase | H+ + 2 Pyruvate -> (S)-2-Acetolactate + CO2 | cytosol | 2.2.1.6 | - | -
Ketol-acid reductoisomerase (2,3-dihydroxy-3-methylbutanoate) | (R)-2,3-Dihydroxy-3-methylbutanoate + NADP+ <-> (S)-2-Acetolactate + H+ + NADPH | cytosol | 1.1.1.86 | WP_021096422.1 | -
Dihydroxy-acid dehydratase (2,3-dihydroxy-3-methylbutanoate) | (R)-2,3-Dihydroxy-3-methylbutanoate -> 3-Methyl-2-oxobutanoate + H2O | cytosol | 4.2.1.9 | WP_021098922.1 | -
2-isopropylmalate synthase | 3-Methyl-2-oxobutanoate + Acetyl-CoA + H2O -> 3-Carboxy-3-hydroxy-4-methylpentanoate + CoA + H+ | cytosol | 2.3.3.13 | WP_021097353.1 | -
2-isopropylmalate hydratase | 2-Isopropylmaleate + H2O <-> 3-Carboxy-3-hydroxy-4-methylpentanoate | cytosol | 4.2.1.33 | WP_040645909.1 or (WP_021096522.1 and WP_040645909.1) or (WP_021098909.1 and WP_040645909.1) | -
Valine transaminase | 2-Oxoglutarate + L-Valine <-> 3-Methyl-2-oxobutanoate + L-Glutamate | cytosol | 2.6.1.6 | WP_021098428.1 or WP_021098793.1 | -
Isoleucine transaminase | 2-Oxoglutarate + L-Isoleucine <-> (S)-3-Methyl-2-oxopentanoate + L-Glutamate | cytosol | 2.6.1.42 | WP_021098793.1 | -
Leucine transaminase | 2-Oxoglutarate + L-Leucine <-> 4-Methyl-2-oxopentanoate + L-Glutamate | cytosol | 2.6.1.67 | WP_021098428.1 | -
Leucine transaminase (irreversible) | 4-Methyl-2-oxopentanoate + L-Glutamate -> 2-Oxoglutarate + L-Leucine | cytosol | 2.6.1.67 | WP_021098793.1 | -
3-isopropylmalate dehydrogenase | 3-Carboxy-2-hydroxy-4-methylpentanoate + NAD+ -> 3-Carboxy-4-methyl-2-oxopentanoate + H+ + NADH | cytosol | 1.1.1.85 | - | -
2-Oxo-4-methyl-3-carboxypentanoate decarboxylation | 3-Carboxy-4-methyl-2-oxopentanoate + H+ -> 4-Methyl-2-oxopentanoate + CO2 | cytosol | 1.1.1.85 | none (spontaneous) | -
3-isopropylmalate dehydratase | 3-Carboxy-2-hydroxy-4-methylpentanoate <-> 2-Isopropylmaleate + H2O | cytosol | 4.2.1.33 | WP_040645909.1 or (WP_021096522.1 and WP_040645909.1) or (WP_021098909.1 and WP_040645909.1) | -
L-threonine deaminase | L-Threonine -> 2-Oxobutanoate + Ammonium | cytosol | 4.3.1.19 | WP_021096646.1 | -
2-aceto-2-hydroxybutanoate synthase | 2-Oxobutanoate + H+ + Pyruvate -> (S)-2-Aceto-2-hydroxybutanoate + CO2 | cytosol | 2.2.1.6 | - | -
Ketol-acid reductoisomerase (2-Acetolactate) | (S)-2-Aceto-2-hydroxybutanoate + H+ + NADPH <-> (R)-2,3-Dihydroxy-3-methylpentanoate + NADP+ | cytosol | 1.1.1.86 | WP_021096422.1 | -
Dihydroxy-acid dehydratase (2,3-dihydroxy-3-methylpentanoate) | (R)-2,3-Dihydroxy-3-methylpentanoate -> (S)-3-Methyl-2-oxopentanoate + H2O | cytosol | 4.2.1.9 | WP_021098922.1 | -